Protein modification > ADP-ribosylation > poly(ADP-ribose) glycohydrolase (PARG)
Trochodendron aralioides, MapMan bin assignment (PLAZA 5.0)

Identifier: 18.5.2
Parent bin: Protein modification > ADP-ribosylation

Genes assigned to this bin (1):
- TAR362G0102
